# Quorum sensing - Aliarcobacter trophiarum
KEGG pathway atp02024
Organism: Aliarcobacter trophiarum (Prokaryotes > Bacteria > Campylobacterota > Aliarcobacter)
Derived from the reference map by orthology, which does not show that the pathway is active here.
Class: Cellular Processes > Cellular community - prokaryotes

[Interactions and regulation (reference wiring, genes placed by orthology)]
Key: -> activation, -| inhibition, => induced expression, =| repressed expression, --- binding, -+- dissociation, ..> indirect effect, -/- lost interaction, ... state change.
luxS is linked to R-THMF (relation type not given)

[Genes]
luxS (ATR_0079): S-ribosylhomocysteine lyase [K07173; EC 4.4.1.21]
trpE (ATR_1368): anthranilate synthase component I [K01657; EC 4.1.3.27]
trpG (ATR_1831): anthranilate phosphoribosyltransferase / anthranilate synthase component II, TrpG subunit [K01658; EC 4.1.3.27]
aroG (ATR_0179): 2-dehydro-3-deoxyphosphoheptonate aldolase (DAHP synthetase, class II) [K01626; EC 2.5.1.54]
ribA (ATR_0820): GTP cyclohydrolase II [K01497; EC 3.5.4.25]
ribD (ATR_1752): diaminohydroxyphosphoribosylaminopyrimidine deaminase / 5-amino-6-(5-phosphoribosylamino)uracil reductase [K11752; EC 3.5.4.26, 1.1.1.193]
ATR_1953: RND family efflux system, outer membrane channel protein, TolC family [K18139]
ATR_0096: extracellular solute-binding protein [K02035]
ATR_0169: dipeptide/oligopeptide/nickel ABC transporter, permease protein [K02033]
ATR_0850: ABC transporter, permease protein [K02034]
ATR_1575: putative dipeptide/oligopeptide/nickel ABC transporter, ATP-binding protein [K02031]
ATR_0626: ABC transporter, ATP-binding protein [K02032]
oxaA (ATR_1378): membrane protein insertase, YidC/Oxa1 family [K03217]
secE (ATR_1564): preprotein translocase SecYEG, SecE subunit [K03073]
secG (ATR_1903): preprotein translocase SecYEG, SecG subunit [K03075]
secY (ATR_0774): preprotein translocase SecYEG, SecY subunit [K03076]
yajC (ATR_1595): preprotein translocase subunit YajC [K03210]
secA (ATR_0961): preprotein translocase, SecA subunit [K03070; EC 7.4.2.8]
ftsY (ATR_0855): cell division protein FtsY [K03110]
ffh (ATR_1669): signal recognition particle protein [K03106; EC 3.6.5.4]
